Organism: Streptomyces mangrovisoli. Proteins placed by automatic annotation (unreviewed entries).

Sub-pathway: phenylpyruvate from prephenate
Step 1 of 1: prephenate dehydratase (EC 4.2.1.51). Genes: WN71_003315 (A0A1J4P527)
  prephenate + H(+) = 3-phenylpyruvate + CO2 + H2O [RHEA:21648]

Pathway: L-phenylalanine biosynthesis (amino-acid biosynthesis) in Streptomyces mangrovisoli.
